MapMan bin: Amino acid metabolism > amino acid degradation > branched-chain amino acids > acyl-CoA dehydrogenase oxidation > electron transfer flavoprotein-ubiquinone oxidoreductase (ETF-QO)
Species: Glycine max
Database: MapMan bin assignment (MapMan store resource 533)
Identifier: 4.6.7.8.2
Parent bin: Amino acid metabolism > amino acid degradation > branched-chain amino acids > acyl-CoA dehydrogenase oxidation

Genes assigned to this bin (1):
- LOC100807623 (electron transfer flavoprotein-ubiquinone oxidoreductase, mitochondrial)
